Streptococcus pneumoniae SPN034183 SNP034183
============================================

Carbohydrate-active enzymes of this genome, by CAZy family (locus or protein name [GenBank protein]).
Taxonomy ID: 869304
Lineage: cellular organisms; Bacteria; Bacillati; Bacillota; Bacilli; Lactobacillales; Streptococcaceae; Streptococcus; Streptococcus pneumoniae
Glycoside Hydrolases (GH) in 39 proteins; GlycosylTransferases (GT) in 16 proteins; Polysaccharide Lyases (PL) in 1 proteins; Carbohydrate Esterases (CE) in 3 proteins; Carbohydrate-Binding Modules (CBM) in 14 proteins

GH1 (6): SPN034183_06670 (fragment) [CCP32377.1]; SPN034183_05320 [CCP32242.1]; SPN034183_10630 (Lacg2) [CCP32773.1]; SPN034183_02910 [CCP32001.1]; SPN034183_17830 [CCP33493.1]; SPN034183_03210 [CCP32031.1]
GH2+CBM71+CBM71 (1): SPN034183_05940 [CCP32304.1]
GH13 (4): SPN034183_16680 [CCP33378.1]; SPN034183_16580 (TreA) [CCP33368.1]; SPN034183_03570 (DexB) [CCP32067.1]; SPN034183_12130 [CCP32923.1]
GH20 (1): SPN034183_18920 (GcnA) [CCP33602.1]
GH20+GH20 (1): SPN034183_01010 (StrH) [CCP31811.1]
GH23 (1): SPN034183_09240 [CCP32634.1]
GH25 (1): SPN034183_08880 [CCP32598.1]
GH29 (2): SPN034183_19110 [CCP33621.1]; SPN034183_18970 [CCP33607.1]
GH31 (1): SPN034183_03300 [CCP32040.1]
GH32 (2): SPN034183_15130 (ScrB) [CCP33223.1]; SPN034183_15700 [CCP33280.1]
GH35 (1): SPN034183_01030 [CCP31813.1]
GH36 (3): SPN034183_16720 (AgA) [CCP33382.1]; SPN034183_19100 [CCP33620.1]; SPN034183_19090 [CCP33619.1]
GH38 (1): SPN034183_18940 [CCP33604.1]
GH73 (1): SPN034183_08650 (LytB) [CCP32575.1]
GH77 (1): SPN034183_18640 (MalQ) [CCP33574.1]
GH85+CBM32 (1): SPN034183_04650 [CCP32175.1]
GH88 (1): SPN034183_03390 (UgL) [CCP32049.1]
GH92 (1): SPN034183_18960 [CCP33606.1]
GH101+CBM32 (1): SPN034183_03700 [CCP32080.1]
GH125 (1): SPN034183_18950 [CCP33605.1]
GT2 (4): SPN034183_11960 [CCP32906.1]; SPN034183_01340 [CCP31844.1]; SPN034183_03660 (Cap3B) [CCP32076.1]; SPN034183_14080 [CCP33118.1]
GT4 (3): SPN034183_09860 [CCP32696.1]; SPN034183_11970 [CCP32907.1]; SPN034183_09870 [CCP32697.1]
GT5 (1): SPN034183_10290 (GlgA) [CCP32739.1]
GT28 (1): SPN034183_06330 (MurG) [CCP32343.1]
GT35 (1): SPN034183_18630 (GlgP) [CCP33573.1]
GT51 (3): SPN034183_03710 (Pbp1A) [CCP32081.1]; SPN034183_17730 (Pbp2A) [CCP33483.1]; SPN034183_18560 (Pbp1B) [CCP33566.1]
GT119 (2): SPN034183_09780 (FtsW) [CCP32688.1]; SPN034183_07300 [CCP32440.1]
GT121 (1): SPN034183_16670 [CCP33377.1]
PL12 (1): SPN034183_03440 [CCP32054.1]
CE4 (1): SPN034183_13000 [CCP33010.1]
CE7 (1): SPN034183_14870 [CCP33197.1]
CE9 (1): SPN034183_18160 [CCP33526.1]
CBM34+GH13 (1): SPN034183_09450 [CCP32655.1]
CBM40+GH33 (1): neuraminidase (NanA) [CCP33195.1]
CBM40+GH33+GH33 (1): neuraminidase (NanB) [CCP33190.1]
CBM41+CBM41+CBM48+GH13 (1): SPN034183_02940 [CCP32004.1]
CBM41+CBM48+GH13 (1): SPN034183_10240 [CCP32734.1]
CBM48+GH13 (1): SPN034183_10260 (GlgB) [CCP32736.1]
CBM50 (2): SPN034183_18230 [CCP33533.1]; SPN034183_01390 [CCP31849.1]
CBM51+CBM51+GH98 (1): SPN034183_19080 [CCP33618.1]